Protein homeostasis > protein quality control > ER Quality Control (ERQC) machinery
Eragrostis curvula, MapMan bin assignment (PLAZA 5.0)

Identifier: 19.1.1
Parent bin: Protein homeostasis > protein quality control
Child terms with annotated genes: Protein homeostasis > protein quality control > ER Quality Control (ERQC) machinery > calnexin/calreticulin chaperone system (11); Protein homeostasis > protein quality control > ER Quality Control (ERQC) machinery > BiP chaperone system (15)

Protein homeostasis > protein quality control > ER Quality Control (ERQC) machinery > calnexin/calreticulin chaperone system (11):
EJB05_03723, EJB05_13276, EJB05_16787, EJB05_18115, EJB05_19972, EJB05_22009, EJB05_32985, EJB05_36870, EJB05_38163, EJB05_38190, EJB05_38198

Protein homeostasis > protein quality control > ER Quality Control (ERQC) machinery > BiP chaperone system (15):
EJB05_07000, EJB05_08762, EJB05_19026, EJB05_19029, EJB05_19714, EJB05_30361, EJB05_33187, EJB05_33195, EJB05_33197, EJB05_33205, EJB05_33559, EJB05_41969, EJB05_42192, EJB05_48887, EJB05_52560
